Pathway: Mismatch repair - Actinia tenebrosa (Australian red waratah sea anemone)
KEGG pathway aten03430
Organism: Actinia tenebrosa (Australian red waratah sea anemone) (Eukaryotes > Animals > other Eumetazoa > Cnidarians)
Derived from the reference map by orthology, which does not show that the pathway is active here.
Class: Genetic Information Processing > Replication and repair

Genes
- 116289394: single-stranded DNA-binding protein, mitochondrial-like [K03111]
- 116296599: mismatch repair endonuclease PMS2-like [K10858]
- 116304781: DNA mismatch repair protein Mlh1-like [K08734]
- 116306878: DNA mismatch repair protein Msh6-like isoform X1 [K08737]
- 116286300: DNA mismatch repair protein Msh2-like isoform X1 [K08735]
- 116306717: DNA mismatch repair protein Msh3-like [K08736]
- 116291089: DNA mismatch repair protein Mlh3-like [K08739]
- 116307909: replication factor [K10754]
